Glutamine biosynthesis in Pragia fontium 24613

Genome GCF_001026985.1 (Gammaproteobacteria); 6 of 6 orthologous groups present.

- GdhA, Glutamate dehydrogenase (COG0334; EC 1.4.1.2;EC 1.4.1.4): QQ39_RS00995 (WP_047779575.1, 447 aa)
- GlnA, Glutamine synthetase (COG0174; EC 6.3.1.2): QQ39_RS00685 (WP_047779521.1, 469 aa)
- GltB1, Glutamate synthase domain 1 (COG0067; EC 1.4.1.13): QQ39_RS15255 (WP_047781976.1, 1487 aa)
- GltB2, Glutamate synthase domain 2 (COG0069; EC 1.4.1.13): QQ39_RS15255 (WP_047781976.1, 1487 aa)
- GltB3, Glutamate synthase domain 3 (COG0070; EC 1.4.1.13): QQ39_RS15255 (WP_047781976.1, 1487 aa)
- GltD, NADPH-dependent glutamate synthase small chain (COG0493; EC 1.4.1.13): QQ39_RS09405 (WP_047781011.1, 668 aa), QQ39_RS15260 (WP_047781977.1, 472 aa)
